Ubiquinone biosynthesis in Pseudidiomarina donghaiensis

Class: Cofactor biosynthesis. Proteins placed by automatic annotation (unreviewed entries).

Member: chorismate lyase (EC 4.1.3.40). Genes: ubiC (CWE24_00550, A0A432XJZ1)
  chorismate = 4-hydroxybenzoate + pyruvate [RHEA:16505]
Member: 4-hydroxybenzoate polyprenyltransferase (EC 2.5.1.39). Genes: ubiA (CWE24_00545, A0A432XKA2)
  all-trans-octaprenyl diphosphate + 4-hydroxybenzoate = 4-hydroxy-3-(all-trans-octaprenyl)benzoate + diphosphate [RHEA:27782]
Member: 2-methoxy-6-polyprenyl-1,4-benzoquinol methylase (EC 2.1.1.201); demethylmenaquinone methyltransferase (EC 2.1.1.163). Genes: ubiE (CWE24_06960, A0A432XIF5)
  a 2-methoxy-6-(all-trans-polyprenyl)benzene-1,4-diol + S-adenosyl-L-methionine = a 5-methoxy-2-methyl-3-(all-trans-polyprenyl)benzene-1,4-diol + S-adenosyl-L-homocysteine + H(+) [RHEA:28286]
  a 2-demethylmenaquinol + S-adenosyl-L-methionine = a menaquinol + S-adenosyl-L-homocysteine + H(+) [RHEA:42640]
Member: 4-hydroxy-3-polyprenylbenzoate decarboxylase (EC 4.1.1.98). Genes: ubiD (CWE24_07035, A0A432XIV6)
  a 4-hydroxy-3-(all-trans-polyprenyl)benzoate + H(+) = a 2-(all-trans-polyprenyl)phenol + CO2 [RHEA:41680]
Member: 3-demethylubiquinol 3-O-methyltransferase (EC 2.1.1.64); 2-polyprenyl-6-hydroxyphenol methylase (EC 2.1.1.222). Genes: ubiG (CWE24_05760, A0A432XMT6)
  a 3-demethylubiquinol + S-adenosyl-L-methionine = a ubiquinol + S-adenosyl-L-homocysteine + H(+) [RHEA:44380]
  a 3-(all-trans-polyprenyl)benzene-1,2-diol + S-adenosyl-L-methionine = a 2-methoxy-6-(all-trans-polyprenyl)phenol + S-adenosyl-L-homocysteine + H(+) [RHEA:31411]
Other members. Genes: CWE24_09480 (A0A432XFH8), CWE24_09485 (A0A432XFT4), ubiV (CWE24_06065, A0A432XHZ2), ubiJ (CWE24_06965, A0A432XIC5), ubiU (CWE24_06060, A0A432XID0), ubiB (CWE24_06970, A0A432XIT5), ubiK (CWE24_00280, A0A432XJT9), CWE24_03430 (A0A432XLJ4)
